FMN biosynthesis in Tritonibacter multivorans

Class: Cofactor biosynthesis. Proteins placed by automatic annotation (unreviewed entries).

Sub-pathway: FMN from riboflavin (ATP route)
Step 1 of 1: riboflavin kinase (EC 2.7.1.26); FAD synthase (EC 2.7.7.2). Genes: ribF (TRM7557_01265, A0A0P1G6K1)
  riboflavin + ATP = FMN + ADP + H(+) [RHEA:14357]
  FMN + ATP + H(+) = FAD + diphosphate [RHEA:17237]
